Organism: Gallus gallus

Inferred computationally, by protein orthology, from the curated human pathway; names of forms and residue numbers follow that pathway's proteins.

Steps, following the curated links (steps without a link are placed after those that make their inputs):

Reaction 1: USP9X (FAM) binds to ubiquitinated SMAD4
Reaction: Homologues of Ub-SMAD4 + USP9 → Ub-SMAD4:USP9X
Compartment: cytosol
Where:
  Homologues of Ub-SMAD4 = any of LOC121108244 {ubiquitinylated lysine}, Ub-SMAD4
  Ub-SMAD4: with ubiquitinylated lysine
  Ub-SMAD4:USP9X = complex of Homologues of Ub-SMAD4, USP9
Evidence (PubMed): 19135894
Follows, from another pathway: Ubiquitinated SMAD4 translocates from the nucleus to the cytosol
Followed by: step 2

Reaction 2: USP9X (FAM) deubiquitinates SMAD4
Reaction: Ub-SMAD4:USP9X + H2O → Homologues of SMAD4 + ubiquitin + USP9
Compartment: cytosol
Enzyme or catalyst: Ub-SMAD4:USP9X, cysteine-type deubiquitinase activity (active unit: USP9) (EC 3.4.19.12)
Where:
  Homologues of SMAD4 = any of LOC121108244, SMAD4
  ubiquitin = any of UBA52(1-76), ubiquitin (RPS27A), RPS27A(1-76)
Evidence (PubMed): 19135894

Reaction 3: USP37:RUVLB1:PSMC5 deubiquitinates CCNA1,CCNA2
Reaction: USP37:RUVLB1:PSMC5:PolyUb-CCNA1,PolyUb-CCNA2 + H2O → PolyUb + USP37:RUVLB1:PSMC5:CCNA1,CCNA2
Compartment: nucleoplasm
Enzyme or catalyst: USP37:RUVLB1:PSMC5:PolyUb-CCNA1,PolyUb-CCNA2, cysteine-type deubiquitinase activity (active unit: USP37(1-979)) (EC 3.4.19.12)
Where:
  USP37:RUVLB1:PSMC5:PolyUb-CCNA1,PolyUb-CCNA2 = complex of USP37:RUVLB1:PSMC5, PolyUb-CCNA
  USP37:RUVLB1:PSMC5 = complex of USP37(1-979), PSMC5, RUVBL1
  PolyUb-CCNA = any of PolyUb-CCNA1, PolyUb-CCNA2
  PolyUb-CCNA1: with ubiquitinylated lysine
  PolyUb-CCNA2: with ubiquitinylated lysine
  PolyUb = any of K6polyUb, K11polyUb, K48polyUb, K63polyUb, K27polyUb, K29polyUb, K33polyUb
  USP37:RUVLB1:PSMC5:CCNA1,CCNA2 = complex of CCNA1,CCNA2, USP37:RUVLB1:PSMC5
  CCNA1,CCNA2 = any of CCNA1, CCNA2
Evidence (PubMed): 21596315

Reaction 4: USP17 deubiquitinates SUDS3
Reaction: H2O + USP17:K63polyUb-SUDS3 → K63polyUb + USP17:SUDS3
Compartment: nucleoplasm
Enzyme or catalyst: USP17:K63polyUb-SUDS3, cysteine-type deubiquitinase activity (EC 3.4.19.12)
Where:
  USP17:K63polyUb-SUDS3 = complex of K63polyUb-SUDS3, USP42
  K63polyUb-SUDS3: with ubiquitinylated lysine
  USP17:SUDS3 = complex of SUDS3, USP42
Evidence (PubMed): 21239494

Reaction 5: USP48 cleaves polyubiquitin
Reaction: USP48:K63polyUb-TRAF2 + H2O → K63polyUb + USP48:TRAF2
Compartment: nucleoplasm
Enzyme or catalyst: USP48:K63polyUb-TRAF2, cysteine-type deubiquitinase activity (EC 3.4.19.12)
Where:
  USP48:K63polyUb-TRAF2 = complex of USP48, K63polyUb-TRAF2
  K63polyUb-TRAF2: with ubiquitinylated lysine
  USP48:TRAF2 = complex of TRAF2(2-501), USP48
Evidence (PubMed): 16214042

Reaction 6: USP18 deubiquitinates TAK1:TAB1
Reaction: USP18:PolyUb-MAP3K7:TAB1 + H2O → PolyUb + USP18:MAP3K7:TAB1 + MAP3K7:TAB1
Compartment: cytosol
Enzyme or catalyst: USP18:PolyUb-MAP3K7:TAB1, cysteine-type deubiquitinase activity (active unit: USP41) (EC 3.4.19.12)
Where:
  USP18:PolyUb-MAP3K7:TAB1 = complex of PolyUb-MAP3K7:TAB1, USP41
  PolyUb-MAP3K7:TAB1 = complex of TAB1, PolyUb-MAP3K7
  PolyUb-MAP3K7: with ubiquitinylated lysine
  USP18:MAP3K7:TAB1 = complex of MAP3K7:TAB1, USP41
  MAP3K7:TAB1 = complex of TAB1, MAP3K7
Evidence (PubMed): 22435549, 23825189

Reaction 7: USP13 binds UFD1L:SKP2
Reaction: UFD1L:SKP2 + USP13 → USP13:UFD1L:SKP2
Compartment: nucleoplasm
Where:
  UFD1L:SKP2 = complex of UFD1, SKP2
  USP13:UFD1L:SKP2 = complex of UFD1L:SKP2, USP13
Evidence (PubMed): 21571647

Reaction 8: USP20, USP33 deubiquitinate ADRB2
Reaction: USP20,USP33:PolyUb-ADRB2 [endosome membrane] + H2O [cytosol] → PolyUb [cytosol] + USP20,USP33:ADRB2 [endosome membrane]
Enzyme or catalyst: USP20,USP33:PolyUb-ADRB2 [endosome membrane], cysteine-type deubiquitinase activity (active unit: USP33) (EC 3.4.19.12)
Where:
  USP20,USP33:PolyUb-ADRB2 = complex of USP33, PolyUb-ADRB2
  PolyUb-ADRB2: with ubiquitinylated lysine
  USP20,USP33:ADRB2 = complex of USP33, ADRB2
Evidence (PubMed): 19424180

Reaction 9: USP30 deubiquitinates Ub-MOM proteins
Reaction: H2O [cytosol] + USP30:PolyUb-MOM proteins [mitochondrial outer membrane] → PolyUb [mitochondrial outer membrane] + USP30:MOM proteins [mitochondrial outer membrane]
Enzyme or catalyst: USP30:PolyUb-MOM proteins [mitochondrial outer membrane], cysteine-type deubiquitinase activity (active unit: USP30) (EC 3.4.19.12)
Where:
  USP30:PolyUb-MOM proteins = complex of USP30, PolyUb-MOM proteins
  PolyUb-MOM proteins = any of PolyUb-RHOT1, PolyUb-TOMM20, PolyUb-FKBP8, PolyUb-IDE, PolyUb-MAT2B, PolyUb-MUL1, PolyUb-PTRH2, PolyUb-TOMM70A, PolyUb-VDAC1, PolyUb-VDAC2, PolyUb-VDAC3
  PolyUb-RHOT1: with ubiquitinylated lysine
  PolyUb-TOMM20: with ubiquitinylated lysine
  PolyUb-FKBP8: with ubiquitinylated lysine
  PolyUb-IDE: with ubiquitinylated lysine
  PolyUb-MAT2B: with ubiquitinylated lysine
  PolyUb-MUL1: with ubiquitinylated lysine
  PolyUb-PTRH2: with ubiquitinylated lysine
  PolyUb-TOMM70A: with ubiquitinylated lysine
  PolyUb-VDAC1: with ubiquitinylated lysine
  PolyUb-VDAC2: with ubiquitinylated lysine
  PolyUb-VDAC3: with ubiquitinylated lysine
  USP30:MOM proteins = complex of MOM proteins, USP30
  MOM proteins = any of RHOT1, TOMM20, FKBP8, PTRH2, MUL1, MAT2B, TOMM70, IDE, VDAC1, VDAC2, VDAC3
Evidence (PubMed): 24896179, 18287522

Reaction 10: USP7 deubiquitinates TP53,MDM2,MDM4,FOXO4, PTEN
Reaction: USP7:PolyUb-TP53,PolyUb-MDM2,PolyUb-MDM4,PolyUb-FOXO4,PolyUb-PTEN + H2O → USP7:TP53,MDM2,MDM4,FOXO4,PTEN + PolyUb
Compartment: nucleoplasm
Enzyme or catalyst: USP7:PolyUb-TP53,PolyUb-MDM2,PolyUb-MDM4,PolyUb-FOXO4,PolyUb-PTEN, cysteine-type deubiquitinase activity (active unit: USP7) (EC 3.4.19.12)
Where:
  USP7:PolyUb-TP53,PolyUb-MDM2,PolyUb-MDM4,PolyUb-FOXO4,PolyUb-PTEN = complex of PolyUb-TP53,PolyUb-MDM2,PolyUb-MDM4,PolyUb-FOXO4,PolyUb-PTEN, USP7
  PolyUb-TP53,PolyUb-MDM2,PolyUb-MDM4,PolyUb-FOXO4,PolyUb-PTEN = any of PolyUb-FOXO4, PolyUb-PTEN, PolyUb-MDM2, PolyUb-MDM4
  PolyUb-FOXO4: with ubiquitinylated lysine
  PolyUb-PTEN: with ubiquitinylated lysine
  PolyUb-MDM2: with ubiquitinylated lysine
  PolyUb-MDM4: with ubiquitinylated lysine
  USP7:TP53,MDM2,MDM4,FOXO4,PTEN = complex of TP53,MDM2,MDM4,FOXO4,PTEN, USP7
  TP53,MDM2,MDM4,FOXO4,PTEN = any of FOXO4, PTEN, MDM2, MDM4
Evidence (PubMed): 16964248, 19946331, 12154352, 17218261, 18716620, 12563309, 15053880, 15916963, 11923872, 23150760

Reaction 11: USP12, USP26 deubiquitinate AR
Reaction: USP12:WDR48:WDR20,USP26:PolyUb-AR + H2O → PolyUb + USP12:WDR48:WDR20,USP26:AR
Compartment: nucleoplasm
Enzyme or catalyst: USP12:WDR48:WDR20,USP26:PolyUb-AR, cysteine-type deubiquitinase activity (active unit: USP12:WDR48:WDR20,USP26) (EC 3.4.19.12)
Where:
  USP12:WDR48:WDR20,USP26:PolyUb-AR = complex of PolyUb-AR, USP12:WDR48:WDR20,USP26
  PolyUb-AR: with ubiquitinylated lysine
  USP12:WDR48:WDR20,USP26 = any of USP37(1-913), USP12:WDR48:WDR20
  USP12:WDR48:WDR20 = complex of WDR20, WDR48, USP12
  USP12:WDR48:WDR20,USP26:AR = complex of AR, USP12:WDR48:WDR20,USP26
Evidence (PubMed): 15562280, 24056413, 20501646

Reaction 12: USP28 deubiquitinates CLSPN and MYC
Reaction: H2O + USP28:PolyUb-CLSPN, PolyUb-MYC → PolyUb + USP28:CLSPN,MYC
Compartment: nucleoplasm
Enzyme or catalyst: USP28:PolyUb-CLSPN, PolyUb-MYC, cysteine-type deubiquitinase activity (active unit: USP28) (EC 3.4.19.12)
Where:
  USP28:PolyUb-CLSPN, PolyUb-MYC = complex of USP28, PolyUb-CLSPN, PolyUb-MYC
  PolyUb-CLSPN, PolyUb-MYC = any of PolyUb-CLSPN, PolyUb-MYC
  PolyUb-CLSPN: with ubiquitinylated lysine
  PolyUb-MYC: with ubiquitinylated lysine
  USP28:CLSPN,MYC = complex of USP28, CLSPN, MYC
  CLSPN, MYC = any of CLSPN, MYC
Evidence (PubMed): 16901786, 17873522

Reaction 13: USP2 deubiquitinates MDM2,MDM4
Reaction: USP2:PolyUb,p-S166,S188-MDM2:PolyUb,p-S342,S367,S403-MDM4 + H2O → p-S166,S188-MDM2:p-S346,S367,S403-MDM4 + PolyUb + USP2
Compartment: nucleoplasm
Enzyme or catalyst: USP2:PolyUb,p-S166,S188-MDM2:PolyUb,p-S342,S367,S403-MDM4, cysteine-type deubiquitinase activity (active unit: USP2) (EC 3.4.19.12)
Where:
  USP2:PolyUb,p-S166,S188-MDM2:PolyUb,p-S342,S367,S403-MDM4 = complex of PolyUb,p-S166,S188-MDM2:PolyUb,p-S342,S367,S403-MDM4, USP2
  PolyUb,p-S166,S188-MDM2:PolyUb,p-S342,S367,S403-MDM4 = complex of phospho-MDM2 {O-phospho-L-serine at 166, O-phospho-L-serine at 188, ubiquitinylated lysine}, phospho-MDM4 {O-phospho-L-serine at 342, O-phospho-L-serine at 367, O-phospho-L-serine at 403, ubiquitinylated lysine}
  p-S166,S188-MDM2:p-S346,S367,S403-MDM4 = complex of phospho-MDM2 {O-phospho-L-serine at 166, O-phospho-L-serine at 188}, phospho-MDM4 {O-phospho-L-serine at 342, O-phospho-L-serine at 367, O-phospho-L-serine at 403}
Evidence (PubMed): 17290220, 19838211
Follows, from another pathway: USP2 binds the heterodimer of MDM2 and MDM4

Reaction 14: USP24 deubiquitinates DDB2
Reaction: H2O + USP24:PolyUb-DDB2 → USP24:DDB2 + PolyUb
Compartment: nucleoplasm
Enzyme or catalyst: USP24:PolyUb-DDB2, cysteine-type deubiquitinase activity (active unit: USP24) (EC 3.4.19.12)
Where:
  USP24:PolyUb-DDB2 = complex of PolyUb-DDB2, USP24
  PolyUb-DDB2: with ubiquitinylated lysine
  USP24:DDB2 = complex of DDB2, USP24
Evidence (PubMed): 23159851

Reaction 15: USP47 deubiquitinates POLB
Reaction: USP47:PolyUb-POLB + H2O → PolyUb + USP47:POLB
Compartment: nucleoplasm
Enzyme or catalyst: USP47:PolyUb-POLB, cysteine-type deubiquitinase activity (active unit: USP47) (EC 3.4.19.12)
Where:
  USP47:PolyUb-POLB = complex of PolyUb-POLB, USP47
  PolyUb-POLB: with ubiquitinylated lysine
  USP47:POLB = complex of USP47, POLB
Evidence (PubMed): 21362556

Reaction 16: ADRM1:26S proteaseome binds USP14
Reaction: ADRM1:26S proteasome + USP14 → ADRM1:26S proteasome:USP14
Compartment: cytosol
Where:
  ADRM1:26S proteasome = complex of 26S proteasome, ADRM1
  26S proteasome = complex of 19S regulatory particle, 20S core particle
  19S regulatory particle = complex of 19S RP base, 19S RP lid
  19S RP base = complex of PSMC4:PSMC5, PSMC3:PSMC6, PSMD1, PSMC2:PSMC1:PSMD2, ADRM1
  PSMC4:PSMC5 = complex of Ghost homologue of PSMC4, PSMC5
  PSMC3:PSMC6 = complex of PSMC3, PSMC6
  PSMC2:PSMC1:PSMD2 = complex of PSMC2:PSMC1, PSMD2
  PSMC2:PSMC1 = complex of PSMC2 (RCJMB04_2j13), PSMC1
  19S RP lid = complex of 19S RP lid particle 2, PSMD8
  19S RP lid particle 2 = complex of 19S RP Lid Module 1, 19S RP lid particle 3
  19S RP Lid Module 1 = complex of PSMD7:PSMD12:PSMD13:PSMD14, PSMD11
  PSMD7:PSMD12:PSMD13:PSMD14 = complex of PSMD7, PSMD12, PSMD13, PSMD14
  19S RP lid particle 3 = complex of PSMD3, Ghost homologue of SEM1, PSMD6
  20S core particle = complex of 2 20S CP outer ring, 2 20S CP inner ring
  20S CP outer ring = complex of PSMA7, PSMA2, PSMA3 (RCJMB04_6b22), PSMA6, PSMA5, PSMA1, Ghost homologue of PSMA4
  20S CP inner ring = complex of Ghost homologue of PSMB3, PSMB1, cpsmb7, Ghost homologue of PSMB6, Ghost homologue of PSMB5, Ghost homologue of PSMB2, PSMB4
  ADRM1:26S proteasome:USP14 = complex of ADRM1:26S proteasome, USP14
Evidence (PubMed): 18497817, 19489724, 11566882, 18497827
Follows, from another pathway: ADRM1 binds 26S proteasome

Reaction 17: USP3,SAGA deubiquitinate Histone H2A,H2B
Reaction: USP3,SAGA:Ub-histone H2A, Ub-histone H2B + H2O → Ubiquitin + USP3,SAGA:Histone H2A,Histone H2B
Compartment: nucleoplasm
Enzyme or catalyst: USP3,SAGA:Ub-histone H2A, Ub-histone H2B, cysteine-type deubiquitinase activity (active unit: USP3, SAGA complex) (EC 3.4.19.12)
Where:
  USP3,SAGA:Ub-histone H2A, Ub-histone H2B = complex of USP3, SAGA complex, Ub-histone H2B
  USP3, SAGA complex = any of USP3, SAGA
  SAGA = complex of TADA3, TADA2B, TAF9, Ghost homologue of USP22, TAF10, ATXN7, TRRAP, KAT2A
  Ub-histone H2B = any of HIST1H2BA-D,H,J-O, H2B-VI (H2B-I) {ubiquitinylated lysine at 120}, Homologues of Ub-HIST1H2BL
  HIST1H2BA-D,H,J-O = any of H2BK1 {ubiquitinylated lysine at 120}, H2B-VI (H2B-I) {ubiquitinylated lysine at 120}, Homologues of Ub-HIST1H2BL
  Homologues of Ub-HIST1H2BL = any of Ub-HIST1H2BL (HIST1H2B5L), H2B-VI (H2B-I) {ubiquitinylated lysine at 120}, H2B-V {ubiquitinylated lysine at 120}, H2B-VII {ubiquitinylated lysine at 120}, H2B-VIII {ubiquitinylated lysine at 120}
  Ub-HIST1H2BL (HIST1H2B5L): with ubiquitinylated lysine at 120
  Ubiquitin = any of UBA52(1-76), ubiquitin (RPS27A), RPS27A(1-76)
  USP3,SAGA:Histone H2A,Histone H2B = complex of Histone H2B, USP3, SAGA complex
  Histone H2B = any of Histone HIST1H2B, H2B-VI (H2B-I), Homologues of HIST3H2BB
  Histone HIST1H2B = any of H2BK1, H2B-VI (H2B-I), Homologues of HIST3H2BB
  Homologues of HIST3H2BB = any of HIST1H2B5L, H2B-VI (H2B-I), H2B-V, H2B-VII, H2B-VIII
Evidence (PubMed): 17980597, 18469533, 18206972

Reaction 18: USP44 deubiquitinates CDC20
Reaction: USP44:PolyUb-CDC20 + H2O → PolyUb + USP44:CDC20
Compartment: nucleoplasm
Enzyme or catalyst: USP44:PolyUb-CDC20, cysteine-type deubiquitinase activity (active unit: USP44) (EC 3.4.19.12)
Where:
  USP44:PolyUb-CDC20 = complex of USP44, PolyUb-CDC20 (RCJMB04_30l16)
  PolyUb-CDC20 (RCJMB04_30l16): with ubiquitinylated lysine
  USP44:CDC20 = complex of USP44, CDC20 (RCJMB04_30l16)
Evidence (PubMed): 17443180

Reaction 19: USP19 binds HIF1A,BIRC2,BIRC3
Reaction: USP19 + HIF1A,BIRC2,BIRC3 → USP19:HIF1A,BIRC2,BIRC3
Compartment: cytosol
Where:
  HIF1A,BIRC2,BIRC3 = any of HIF1A(1-826), BIRC2(1-618)
  USP19:HIF1A,BIRC2,BIRC3 = complex of USP19, HIF1A,BIRC2,BIRC3
Evidence (PubMed): 22128162, 21849505

Reaction 20: USP13 binds SIAH2
Reaction: USP13 + SIAH2 → SIAH2:USP13
Compartment: cytosol
Where:
  SIAH2:USP13 = complex of USP13, SIAH2
Evidence (PubMed): 21659512

Reaction 21: USP34 deubiquitinates AXIN1,AXIN2
Reaction: H2O + Ub-RibC-AXIN:TNKS:RNF146 → ubiquitin + RibC-AXIN:TNKS:RNF146
Compartment: cytosol
Enzyme or catalyst: USP34, cysteine-type deubiquitinase activity (EC 3.4.19.12)
Where:
  Ub-RibC-AXIN:TNKS:RNF146 = complex of RNF146, Ub-RibC-AXIN, TNKS1/2
  Ub-RibC-AXIN = any of phospho-AXIN1 {adenosine diphosphoribosyl (ADP-ribosyl) modified residue, ubiquitinylated lysine}, phospho-AXIN2
  phospho-AXIN2: with adenosine diphosphoribosyl (ADP-ribosyl) modified residue, ubiquitinylated lysine
  TNKS1/2 = any of TNKS2, TNKS
  RibC-AXIN:TNKS:RNF146 = complex of RNF146, RibC-AXIN:TNKS
  RibC-AXIN:TNKS = complex of RibC-AXIN, TNKS1/2
  RibC-AXIN = any of RibC-AXIN1, RibC-AXIN2
  RibC-AXIN1: with adenosine diphosphoribosyl (ADP-ribosyl) modified residue
  RibC-AXIN2: with adenosine diphosphoribosyl (ADP-ribosyl) modified residue
Evidence (PubMed): 21383061
Follows, from another pathway: RNF146 ubiquitinates ADP-ribosylated AXIN

Reaction 22: USP10 deubiquitinates SNX3, CFTR
Reaction: H2O [cytosol] + USP10:PolyUb-SNX3,PolyUb-CTFR [endosome membrane] → PolyUb [cytosol] + USP10:SNX3,CTFR [endosome membrane]
Enzyme or catalyst: USP10:PolyUb-SNX3,PolyUb-CTFR [endosome membrane], cysteine-type deubiquitinase activity (active unit: USP10) (EC 3.4.19.12)
Where:
  USP10:PolyUb-SNX3,PolyUb-CTFR = complex of PolyUb-SNX3,PolyUb-CTFR, USP10
  PolyUb-SNX3,PolyUb-CTFR = any of PolyUb-SNX3 (RCJMB04_28m8), PolyUb-CFTR
  PolyUb-SNX3 (RCJMB04_28m8): with ubiquitinylated lysine
  PolyUb-CFTR: with ubiquitinylated lysine
  USP10:SNX3,CTFR = complex of USP10, SNX3,CTFR
  SNX3,CTFR = any of SNX3 (RCJMB04_28m8), CFTR
Evidence (PubMed): 18632802, 19398555

Reaction 23: USP19 deubiquitinates RNF123
Reaction: H2O + USP19:K63polyUb-RNF123 → USP19:RNF123 + K63polyUb
Compartment: cytosol
Enzyme or catalyst: USP19:K63polyUb-RNF123, cysteine-type deubiquitinase activity (active unit: USP19) (EC 3.4.19.12)
Where:
  USP19:K63polyUb-RNF123 = complex of USP19, K63polyUb-RNF123
  K63polyUb-RNF123: with ubiquitinylated lysine
  USP19:RNF123 = complex of USP19, RNF123
Evidence (PubMed): 22689415, 19015242

Reaction 24: USP49 deubiquitinates H2B
Reaction: USP49:Ub-histone H2B + H2O → Ubiquitin + USP49:Histone H2B
Compartment: nucleoplasm
Enzyme or catalyst: USP49:Ub-histone H2B, cysteine-type deubiquitinase activity (active unit: USP49) (EC 3.4.19.12)
Where:
  USP49:Ub-histone H2B = complex of USP49, Ub-histone H2B
  USP49:Histone H2B = complex of Histone H2B, USP49
Evidence (PubMed): 23824326

Reaction 25: USP8 deubiquitinates STAM2:HGS
Reaction: H2O + USP8:Ub-STAM2:HGS → 3 ubiquitin + USP8:STAM2:HGS
Compartment: cytosol
Enzyme or catalyst: USP8:Ub-STAM2:HGS, cysteine-type deubiquitinase activity (EC 3.4.19.12)
Where:
  USP8:Ub-STAM2:HGS = complex of Ub-STAM2, USP8, HGS
  Ub-STAM2: with ubiquitinylated lysine
  USP8:STAM2:HGS = complex of STAM2, USP8, HGS
Evidence (PubMed): 10982817, 16520378

Reaction 26: CYLD deubiquitinates K63polyUb-TRAF2,K63polyUb-TRAF6,K63polyUb-RIPK1,K63polyUb-IKBKG
Reaction: CYLD:K63polyUb-TRAF2,K63polyUb-TRAF6,K63polyUb-RIPK1,K63polyUb-IKBKG + H2O → K63polyUb + TRAF2,TRAF6,IKBKG,RIPK1
Compartment: cytosol
Enzyme or catalyst: CYLD:K63polyUb-TRAF2,K63polyUb-TRAF6,K63polyUb-RIPK1,K63polyUb-IKBKG, cysteine-type deubiquitinase activity (active unit: CYLD) (EC 3.4.19.12)
Where:
  CYLD:K63polyUb-TRAF2,K63polyUb-TRAF6,K63polyUb-RIPK1,K63polyUb-IKBKG = complex of CYLD, K63polyUb-TRAF2,K63polyUb-TRAF6,K63polyUb-RIPK1,K63polyUb-IKBKG
  K63polyUb-TRAF2,K63polyUb-TRAF6,K63polyUb-RIPK1,K63polyUb-IKBKG = any of K63polyUb-IKBKG, K63polyUb-RIPK1 (RCJMB04_7c2), K63polyUb-TRAF6, K63polyUb-TRAF2
  K63polyUb-IKBKG: with ubiquitinylated lysine at 321, ubiquitinylated lysine at 325, ubiquitinylated lysine at 326, ubiquitinylated lysine
  K63polyUb-RIPK1 (RCJMB04_7c2): with ubiquitinylated lysine at 377
  K63polyUb-TRAF6: with ubiquitinylated lysine at 124
  TRAF2,TRAF6,IKBKG,RIPK1 = any of RIPK1 (RCJMB04_7c2), TRAF2(2-501), TRAF6, IKBKG
Evidence (PubMed): 12917691, 17981138, 12917690, 18636086, 12917689

Reaction 27: USP5 cleaves polyubiquitin
Reaction: USP5:PolyUb + H2O → USP5:Ub + ubiquitin
Compartment: cytosol
Enzyme or catalyst: USP5:PolyUb, cysteine-type deubiquitinase activity (active unit: USP5) (EC 3.4.19.12)
Where:
  USP5:PolyUb = complex of PolyUb, USP5
  USP5:Ub = complex of ubiquitin, USP5
Evidence (PubMed): 19098288, 7578059

Reaction 28: USP4 deubiquitinate TRAF2,TRAF6
Reaction: USP4:PolyUb-TRAF2, PolyUb-TRAF6 + H2O → TRAF2, TRAF6 + PolyUb
Compartment: cytosol
Enzyme or catalyst: USP4, cysteine-type deubiquitinase activity (EC 3.4.19.12)
Where:
  USP4:PolyUb-TRAF2, PolyUb-TRAF6 = complex of PolyUb-TRAF2,PolyUb-TRAF6, USP4
  PolyUb-TRAF2,PolyUb-TRAF6 = any of PolyUb-TRAF2, PolyUb-TRAF6
  PolyUb-TRAF2: with ubiquitinylated lysine
  PolyUb-TRAF6: with ubiquitinylated lysine
  TRAF2, TRAF6 = any of TRAF2(2-501), TRAF6
Evidence (PubMed): 22029577

Reaction 29: USP33 deubiquitinates CCP110,ARRB
Reaction: H2O + USP33:PolyUb-CCP110,PolyUb-ARRB1,PolyUb-ARRB2 → PolyUb + USP33:CCP110,ARRB1,ARRB2
Compartment: cytosol
Enzyme or catalyst: USP33:PolyUb-CCP110,PolyUb-ARRB1,PolyUb-ARRB2, cysteine-type deubiquitinase activity (active unit: USP33) (EC 3.4.19.12)
Where:
  USP33:PolyUb-CCP110,PolyUb-ARRB1,PolyUb-ARRB2 = complex of USP33, PolyUb-CCP110, PolyUb-ARRB2,(PolyUb-ARRB1)
  PolyUb-CCP110, PolyUb-ARRB2,(PolyUb-ARRB1) = any of PolyUb-CCP110, LOC107051449 {ubiquitinylated lysine}
  PolyUb-CCP110: with ubiquitinylated lysine
  USP33:CCP110,ARRB1,ARRB2 = complex of USP33, CCP110,ARRB2,(ARRB1)
  CCP110,ARRB2,(ARRB1) = any of CCP110, LOC107051449
Evidence (PubMed): 19363159, 23486064

Reaction 30: USP15 deubiquitinates SMAD1,SMAD2,SMAD3, SMAD7:SMURF,KEAP1
Reaction: USP15:Ub-SMAD1,Ub-SMAD2,Ub-SMAD3,,Ub-KEAP1,SMAD7:SMURF2:Ub-TGFBR1 + H2O → USP15:SMAD1,SMAD2,SMAD3,KEAP1,SMAD7:SMURF2:TGFBR1 + 3 ubiquitin
Compartment: cytosol
Enzyme or catalyst: USP15:Ub-SMAD1,Ub-SMAD2,Ub-SMAD3,,Ub-KEAP1,SMAD7:SMURF2:Ub-TGFBR1, cysteine-type deubiquitinase activity (active unit: USP15) (EC 3.4.19.12)
Where:
  USP15:Ub-SMAD1,Ub-SMAD2,Ub-SMAD3,,Ub-KEAP1,SMAD7:SMURF2:Ub-TGFBR1 = complex of USP15, Ub-SMAD1,Ub-SMAD2,Ub-SMAD3,,Ub-KEAP1,SMAD7:SMURF2:Ub-TGFBR1
  Ub-SMAD1,Ub-SMAD2,Ub-SMAD3,,Ub-KEAP1,SMAD7:SMURF2:Ub-TGFBR1 = any of Ub-SMAD1, Homologues of Ub-SMAD2, Ub-SMAD3, SMAD7:SMURF2:Ub-TGFBR1
  Ub-SMAD1: with ubiquitinylated lysine
  Homologues of Ub-SMAD2 = any of LOC769000 {ubiquitinylated lysine}, Ub-SMAD2
  Ub-SMAD2: with ubiquitinylated lysine
  Ub-SMAD3: with ubiquitinylated lysine
  SMAD7:SMURF2:Ub-TGFBR1 = complex of SMAD7, SMURF2, Ub-TGFBR1 (ChALK5)
  Ub-TGFBR1 (ChALK5): with ubiquitinylated lysine
  USP15:SMAD1,SMAD2,SMAD3,KEAP1,SMAD7:SMURF2:TGFBR1 = complex of SMAD1,SMAD2,SMAD3,KEAP1,SMAD7:SMURF2:TGFBR1, USP15
  SMAD1,SMAD2,SMAD3,KEAP1,SMAD7:SMURF2:TGFBR1 = any of SMAD1, Homologues of SMAD2, SMAD3, SMAD7:SMURF2:TGFBR1
  Homologues of SMAD2 = any of LOC769000, SMAD2
  SMAD7:SMURF2:TGFBR1 = complex of SMAD7:SMURF2, TGFBR1 (ChALK5)
  SMAD7:SMURF2 = complex of SMAD7, SMURF2
Evidence (PubMed): 10444327, 21947082, 23727018, 22344298

Reaction 31: USP13 deubiquitinates BECN1,USP10
Reaction: H2O + USP13:K63polyUb-BECN1,K63polyUb-USP10 → USP13:BECN1,USP10 + K63polyUb
Compartment: cytosol
Enzyme or catalyst: USP13:K63polyUb-BECN1,K63polyUb-USP10, cysteine-type deubiquitinase activity (active unit: USP13) (EC 3.4.19.12)
Where:
  USP13:K63polyUb-BECN1,K63polyUb-USP10 = complex of USP13, K63polyUb-BECN1,K63polyUb-USP10
  K63polyUb-BECN1,K63polyUb-USP10 = any of K63polyUb-BECN1, K63polyUb-USP10
  K63polyUb-BECN1: with ubiquitinylated lysine
  K63polyUb-USP10: with ubiquitinylated lysine
  USP13:BECN1,USP10 = complex of USP13, BECN1,USP10
  BECN1,USP10 = any of BECN1, USP10
Evidence (PubMed): 22216260, 21962518

Reaction 32: USP17 deubiquitinates RCE1, CDC25A, DDX58, IFIH1
Reaction: H2O + USP17:PolyUb-RCE1, PolyUb-CDC25A, PolyUb-DDX58, PolyUb-IFIH1 → PolyUb + USP17L1,USP17L2:RCE1, CDC25A, DDX58, IFIH1
Compartment: cytosol
Enzyme or catalyst: USP17:PolyUb-RCE1, PolyUb-CDC25A, PolyUb-DDX58, PolyUb-IFIH1, cysteine-type deubiquitinase activity (active unit: USP42) (EC 3.4.19.12)
Where:
  USP17:PolyUb-RCE1, PolyUb-CDC25A, PolyUb-DDX58, PolyUb-IFIH1 = complex of USP42, PolyUb-RCE1, PolyUb-CDC25A, PolyUb-DDX58, PolyUb-IFIH1
  PolyUb-RCE1, PolyUb-CDC25A, PolyUb-DDX58, PolyUb-IFIH1 = any of PolyUb-CDC25A, PolyUb-IFIH1
  PolyUb-CDC25A: with ubiquitinylated lysine
  PolyUb-IFIH1: with ubiquitinylated lysine
  USP17L1,USP17L2:RCE1, CDC25A, DDX58, IFIH1 = complex of USP42, RCE1, CDC25A, DDX58, IFIH1
  RCE1, CDC25A, DDX58, IFIH1 = any of CDC25A, IFIH1
Evidence (PubMed): 14699124, 19188362, 20368735, 20228808

Genes (129): ADRB2, ADRM1, AR, ATXN7, AXIN1, AXIN2, BECN1, BIRC2, CCNA1, CCNA2, CCP110, CDC25A, CFTR, CLSPN, CYLD, ChALK5, DDB2, FKBP8, FOXO4, H2B-I, H2B-V, H2B-VII, H2B-VIII, H2BK1, HGS, HIF1A, HIST1H2B5L, IDE, IFIH1, IKBKG, KAT2A, LOC107051449, LOC121108244, LOC769000, MAP3K7, MAT2B, MDM2, MDM4, MUL1, MYC, POLB, PSMA1, PSMA2, PSMA5, PSMA6, PSMA7, PSMB1, PSMB4, PSMC1, PSMC3, PSMC5, PSMC6, PSMD1, PSMD11, PSMD12, PSMD13, PSMD14, PSMD2, PSMD3, PSMD6, PSMD7, PSMD8, PTEN, PTRH2, RCJMB04_28m8, RCJMB04_2j13, RCJMB04_30l16, RCJMB04_6b22, RCJMB04_7c2, RHOT1, RNF123, RNF146, RPS27A, RUVBL1, SIAH2, SKP2, SMAD1, SMAD2, SMAD3, SMAD4, SMAD7, SMURF2, STAM2, SUDS3, TAB1, TADA2B, TADA3, TAF10, TAF9, TNKS, TNKS2, TOMM20, TOMM70, TRAF2, TRAF6, TRRAP, UBA52, UFD1, USP10, USP12, USP13, USP14, USP15, USP19, USP2, USP24, USP28, USP3, USP30, USP33, USP34, USP37, USP4, USP41, USP42, USP44, USP47, USP48, USP49, USP5, USP7, USP8, USP9, VDAC1, VDAC2, VDAC3, WDR20, WDR48, cpsmb7

Name of the pathway: Ub-specific processing proteases
Reactome R-GGA-5689880

Parent pathway: Deubiquitination

Evidence (PubMed): 19243136, 19734957, 16325574